One subsystem of Gut microbiome atlas model msp_1056, a genome-scale metabolic model of unclassified Sutterella (metagenomic species pangenome msp_1056): 4 reactions.
The model file names no subsystems; reactions are grouped by the subsystem or pathway that their identifiers have in BiGG, VMH, KEGG or MetaCyc, so a group may be only a fragment of its pathway.

1. 1D-myo-Inositol 3-phosphate phosphahydrolase, EC 3.1.3.25
   H2O + Inositol 3-phosphate → Phosphate + H+ + L-Inositol  (cytosol)

2. dTDPglucose 4,6-hydro-lyase, EC 4.2.1.46
   dTDPglucose → H2O + dTDP-4-oxo-6-deoxy-D-glucose  (cytosol)

3. dTDP-4-dehydro-6-deoxy-D-glucose 3,5-epimerase, EC 5.1.3.13
   dTDP-4-oxo-6-deoxy-D-glucose ⇌ dTDP-4-oxo-L-rhamnose  (cytosol)

4. dTDP-6-deoxy-L-mannose:NADP+ 4-oxidoreductase, EC 1.1.1.133
   NADPH + H+ + dTDP-4-oxo-L-rhamnose → NADP + dTDP-rhamnose  (cytosol)

Subsystem: Streptomycin biosynthesis